One subsystem of AGORA2 Tetragenococcus koreensis NBRC 106072, a genome-scale metabolic model of Tetragenococcus koreensis NBRC 106072, version 2.01: 8 reactions and 9 genes.

reaction | equation | compartment | EC | gene rule | PMID
3-deoxy-D-arabino-heptulosonate 7-phosphate synthetase | D-Erythrose 4-phosphate + H2O + Phosphoenolpyruvate => 2-Dehydro-3-deoxy-D-arabino-heptonate 7-phosphate + phosphate | cytosol | 4.1.2.15 | unknown genes and Tetragenococcus_koreensis_NBRC_106072__.RAST.CDS.951 | -
3-dehydroquinate synthase | 2-Dehydro-3-deoxy-D-arabino-heptonate 7-phosphate => 3-Dehydroquinate + phosphate | cytosol | 4.2.3.4 | Tetragenococcus_koreensis_NBRC_106072__.RAST.CDS.950 | -
3-dehydroquinate dehydratase, irreversible | 3-Dehydroquinate => 3-Dehydroshikimate + H2O | cytosol | 4.2.1.10 | Tetragenococcus_koreensis_NBRC_106072__.RAST.CDS.2227 | -
shikimate dehydrogenase | 3-Dehydroshikimate + H+ + NADPH <=> NADP+ + Shikimate | cytosol | 1.1.1.25 | Tetragenococcus_koreensis_NBRC_106072__.RAST.CDS.952 or Tetragenococcus_koreensis_NBRC_106072__.RAST.CDS.2272 | -
shikimate kinase | ATP + Shikimate => ADP + H+ + Shikimate 5-phosphate | cytosol | 2.7.1.71 | Tetragenococcus_koreensis_NBRC_106072__.RAST.CDS.946 | -
3-phosphoshikimate 1-carboxyvinyltransferase | Phosphoenolpyruvate + Shikimate 5-phosphate <=> 5-O-(1-Carboxyvinyl)-3-phosphoshikimate + phosphate | cytosol | 2.5.1.19 | Tetragenococcus_koreensis_NBRC_106072__.RAST.CDS.947 | -
chorismate synthase | 5-O-(1-Carboxyvinyl)-3-phosphoshikimate => chorismate + phosphate | cytosol | 4.2.3.5 | Tetragenococcus_koreensis_NBRC_106072__.RAST.CDS.949 | -
prephenate dehydratase | H+ + Prephenate => CO2 + H2O + keto-phenylpyruvate | cytosol | 4.2.1.51 | Tetragenococcus_koreensis_NBRC_106072__.RAST.CDS.945 | -

Subsystem: Phenylalanine metabolism